Molybdopterin biosynthesis in Desulfitobacterium metallireducens DSM 15288

Class: Cofactor biosynthesis. Proteins placed by automatic annotation (unreviewed entries).

Member: molybdopterin molybdotransferase (EC 2.10.1.1). Genes: DESME_00840 (W0E4M3), DESME_01160 (W0E513), DESME_01165 (W0E8J6), DESME_00845 (W0E9S6), DESME_12510 (W0EA75), DESME_07515 (W0EBM0)
  adenylyl-molybdopterin + molybdate = Mo-molybdopterin + AMP + H(+) [RHEA:35047]
Member: GTP 3',8-cyclase (EC 4.1.99.22). Genes: moaA (DESME_00875, W0E4Y3), moaA (DESME_04300, W0EAX2)
  GTP + AH2 + S-adenosyl-L-methionine = (8S)-3',8-cyclo-7,8-dihydroguanosine 5'-triphosphate + 5'-deoxyadenosine + L-methionine + A + H(+) [RHEA:49576]
Member: cyclic pyranopterin monophosphate synthase (EC 4.6.1.17). Genes: moaC (DESME_04305, W0E675), moaC (DESME_00860, W0E9B8)
  (8S)-3',8-cyclo-7,8-dihydroguanosine 5'-triphosphate = cyclic pyranopterin phosphate + diphosphate [RHEA:49580]
Other members. Genes: DESME_04315 (W0E6J2), DESME_00870 (W0E9T1), cinA (DESME_05945, W0EC55)
